Menaquinone biosynthesis in Thermovenabulum gondwanense

Class: Quinol/quinone metabolism. Proteins placed by automatic annotation (unreviewed entries).

Other members. Genes: menA (ATZ99_11620, A0A161PXF6)
